pAo_RIB40 (panAsp-GEM): Riboflavin, FMN and FAD metabolism
Organism: Aspergillus oryzae
11 reactions and 12 genes.

1. GTP cyclohydrolase II, EC 3.5.4.25
   GTP + 3 H2O → 2,5-diamino-6-hydroxy-4-(5'-phosphoribosylamino)-pyrimidine + formate + diphosphate  (cytoplasm)
   Genes: cluster_3762 or cluster_9171

2. Diaminohydroxyphosphoribosylaminopyrimidine deaminase, EC 3.5.4.26
   2,5-diamino-6-hydroxy-4-(5'-phosphoribosylamino)-pyrimidine + H2O → 5-amino-6-(5-phosphoribosylamino)uracil + NH3  (cytoplasm)

3. 5-amino-6-(5-phosphoribosylamino)uracil reductase, EC 1.1.1.193
   5-amino-6-(5-phosphoribosylamino)uracil + NADPH → 5-amino-6-(5'-phosphoribitylamino)uracil + NADP(+)  (cytoplasm)
   Genes: cluster_5298

4. Pyrimidine phosphatase, EC 3.1.3.-
   5-amino-6-(5'-phosphoribitylamino)uracil + H2O → 5-amino-6-ribityluracil + phosphate  (cytoplasm)

5. 6,7-dimethyl-8-ribityllumazine synthase
   5-amino-6-ribityluracil + 2-hydroxy-3-oxobutyl phosphate → 6,7-dimethyl-8-(1-D-ribityl)lumazine + 2 H2O + phosphate  (cytoplasm)
   Genes: cluster_14509

6. 6,7-dimethyl-8-ribityllumazine synthase, EC 2.5.1.9
   6,7-dimethyl-8-(1-D-ribityl)lumazine → 5-amino-6-ribityluracil + riboflavin  (cytoplasm)
   Genes: cluster_14509 or cluster_15472

7. Riboflavin kinase, EC 2.7.1.26
   ATP + riboflavin → ADP + FMN  (cytoplasm)
   Genes: cluster_4645

8. FMN adenylyltransferase, EC 2.7.7.2
   ATP + FMN → FAD + diphosphate  (cytoplasm)
   Genes: cluster_7547

9. Acid phosphatase, EC 3.1.3.2
   FMN + H2O → phosphate + riboflavin  (cytoplasm)
   Genes: cluster_5813 or cluster_6101

10. 3,4-dihydroxy-2-butanone 4-phosphate synthase
   D-ribulose 5-phosphate → 2-hydroxy-3-oxobutyl phosphate + formate  (cytoplasm)
   Genes: cluster_14391

11. Acid phosphatase, EC 3.1.3.2
   FMN + H2O → phosphate + riboflavin  (extracellular)
   Genes: cluster_2853 or cluster_6515